Activated NTRK2 signals through PLCG1

Organism: Canis familiaris
Source: Reactome R-CFA-9026527; GO: neurotrophin TRK receptor signaling pathway (GO:0048011)

Inferred computationally, by protein orthology, from the curated human pathway; names of forms and residue numbers follow that pathway's proteins.

Evidence (PubMed): 8627351, 10486198, 12367511, 10533983, 9728915, 11432792

Parent pathway: Signaling by NTRK2 (TRKB)

Steps:

Step 1: Activated PCLG1 dissociates from NTRK2
Reaction: BDNF,NTF4:p-5Y-NTRK2:p-4Y-PLCG1 → p-4Y-PLCG1 + BDNF,NTF4:p-5Y-NTRK2
Location: plasma membrane
Where:
  BDNF,NTF4:p-5Y-NTRK2:p-4Y-PLCG1 = complex of p-4Y-PLCG1, BDNF,NTF4:p-5Y-NTRK2
  p-4Y-PLCG1: with O4'-phospho-L-tyrosine at 472, O4'-phospho-L-tyrosine at 771, O4'-phospho-L-tyrosine at 783, O4'-phospho-L-tyrosine at 1253
  BDNF,NTF4:p-5Y-NTRK2 = any of BDNF:p-5Y-NTRK2 homodimer, NTF4:p-5Y-NTRK2 homodimer
  BDNF:p-5Y-NTRK2 homodimer = complex of p-5Y-NTRK2, BDNF:p-5Y-NTRK2
  p-5Y-NTRK2: with O4'-phospho-L-tyrosine at 516, O4'-phospho-L-tyrosine at 702, O4'-phospho-L-tyrosine at 706, O4'-phospho-L-tyrosine at 707, O4'-phospho-L-tyrosine at 817
  BDNF:p-5Y-NTRK2 = complex of p-5Y-NTRK2, BDNF homodimer
  BDNF homodimer = complex of 2 BDNF
  NTF4:p-5Y-NTRK2 homodimer = complex of p-5Y-NTRK2, NTF4:p-5Y-NTRK2
  NTF4:p-5Y-NTRK2 = complex of p-5Y-NTRK2, NTF4 homodimer
  NTF4 homodimer = complex of 2 NTF4
Evidence (PubMed): 10579907

Members (4): BDNF, NTF4, NTRK2, PLCG1